A KEGG organism pathway
Organism: Lysobacter soyae (Prokaryotes > Bacteria > other Gammaproteobacteria > Lysobacter)
Genes are placed on KEGG's reference pathway by orthology. The organism may not use every step.
Only part of this genome's gene assignments is listed here.

## Reaction sequence 1 (genes listed for only part of it)
Step 1: Phosphatidate => CDP-diacylglycerol. Reaction R01799.
Step 2: CDP-diacylglycerol => Phosphatidylserine. CDP-diacylglycerol + L-Serine <=> CMP + Phosphatidylserine (R01800, EC 2.7.8.8). Catalysed by CDP-diacylglycerol---serine O-phosphatidyltransferase: pssA (H8L67_05590), pssA (H8L67_09020).
Step 3: Phosphatidylserine => Phosphatidylethanolamine. Phosphatidylserine <=> Phosphatidylethanolamine + CO2 (R02055, EC 4.1.1.65). Catalysed by phosphatidylserine decarboxylase: asd (H8L67_05385).

## Further reactions
- sn-Glycerol 3-phosphate <=> Glycerone phosphate. sn-Glycerol 3-phosphate + NAD+ <=> Glycerone phosphate + NADH + H+ (R00842, EC 1.1.1.94). Catalysed by glycerol-3-phosphate dehydrogenase (NAD(P)+): H8L67_00305.
- sn-Glycerol 3-phosphate <=> Glycerone phosphate. sn-Glycerol 3-phosphate + NADP+ <=> Glycerone phosphate + NADPH + H+ (R00844, EC 1.1.1.94). Catalysed by glycerol-3-phosphate dehydrogenase (NAD(P)+): H8L67_00305.
- sn-Glycerol 3-phosphate => 1-Acyl-sn-glycerol 3-phosphate. sn-Glycerol 3-phosphate + Acyl-CoA <=> 1-Acyl-sn-glycerol 3-phosphate + CoA (R00851, EC 2.3.1.15). Catalysed by glycerol-3-phosphate O-acyltransferase: plsB (H8L67_01425).
- CDP-diacylglycerol => Phosphatidylglycerophosphate. CDP-diacylglycerol + sn-Glycerol 3-phosphate <=> CMP + Phosphatidylglycerophosphate (R01801, EC 2.7.8.5). Catalysed by CDP-diacylglycerol---glycerol-3-phosphate 3-phosphatidyltransferase: pgsA (H8L67_06775).

The pathway described above: Glycerophospholipid metabolism - Lysobacter soyae
KEGG pathway lsy00564
Class: Metabolism > Lipid metabolism

## Modules complete in this genome
- Phosphatidylethanolamine (PE) biosynthesis, PA => PS => PE (M00093)
